Pathway: Cadherin signaling - Pseudomyrmex gracilis (graceful twig ant)
KEGG pathway pgc04519
Organism: Pseudomyrmex gracilis (graceful twig ant) (Eukaryotes > Animals > Insects > Hymenoptera)
Projected from a reference pathway through KEGG orthologs, so not all of it need apply to this organism.

[Interactions and regulation (reference wiring, genes placed by orthology)]
  The complex of Abi + HSPC300 + Hem + Sra-1 activates Arpc5 group (Arpc5, Arpc4, Arpc3A, Arpc1, Arp3, Arp2, Arpc2).
  Arpc5 group activates Arp1/109852450 [ACTB_G1].
  wg group (wg, Wnt2, Wnt10, 109854335 [WNT4], 109860310 [WNT5], 109859095 [WNT6], 109857398 [WNT11]) activates the complex of arr + fz2 group (fz2, fz, 109853234 [FZD9_10], 109852362 [FZD4]).
  The complex of arr + fz2 group activates dsh.
  dsh inhibits the complex of 109852652 [GSK3B] + Axn + 109851743 [APC].
  p120ctn activates Vav.
  p120ctn inhibits Rho1.
  Vav activates 109859709 [CDC42]/109859949 [CDC42] and Mtl/Rac1/109854792 [RAC1].
  Rho1 activates 109854274 [ROCK1].
  109854274 [ROCK1] indirectly activates IKKbeta.
  IKKbeta activates 109853875 [NFKBIA] by phosphorylation.
  109853875 [NFKBIA] dissociates from Rel.
  109855144 [CTNNB1] indirectly activates 109855144 [CTNNB1].
  109855144 [CTNNB1] dissociates from alpha-Cat.
  109855144 [CTNNB1] activates the complex of 109859232 [TCF7L2] + 109856867 [EP300].
  alpha-Cat inhibits IKKbeta.
  109852652 [GSK3B] inhibits 109855144 [CTNNB1] by phosphorylation.
  Axn activates the complex of 109852652 [GSK3B] + 109851743 [APC] + 109855035 [CSNK1A].
  p120ctn activates RhoGAPp190.
  RhoGAPp190 inhibits Rho1.
  109855144 [CTNNB1] binds alpha-Cat.
  alpha-Cat binds jub, Arp1/109852450 [ACTB_G1] and cno group (cno, pyd, Vinc, Actn).
  alpha-Cat activates the complex of kibra + Mer.
  jub indirectly activates the complex of scalloped + yki.
  jub inhibits the complex of wts + mats.
  The complex of wts + mats inhibits the complex of scalloped + yki by phosphorylation.
  cno group binds Arp1/109852450 [ACTB_G1].
  kibra activates the complex of wts + mats.
  Mer activates the complex of 109859602 [SAV1] + hpo.
  The complex of 109859602 [SAV1] + hpo activates wts by phosphorylation.
  Tao activates lic by phosphorylation.
  lic activates 109859454 [P38] by phosphorylation.
  109859454 [P38] activates Tao.
  Egfr indirectly activates Ras64B/Ras85D/109859072 [MRAS].
  Dsor1 activates rl by phosphorylation.
  The complex of Abi + HSPC300 + Hem + Sra-1 activates Arpc5 group.
  Arp1/109852450 [ACTB_G1] indirectly activates Grd group (Grd, Rdl, Lcch3, 109858847 [GABRA], 109860785 [GABRB]).
  Sur-8 activates Ras64B/Ras85D/109859072 [MRAS].
  Cad99C binds the complex of Lhfpl + 109856434 [TMIE] + 109858123 [TMC] + Cib2.
  Sans/109859153 [USH1C] binds Myo61F group (Myo61F, Myo31DF, ck, 109854076 [MYO1]).
  wg group activates the complex of arr + fz2 group.
  The complex of arr + fz2 group indirectly activates 109855144 [CTNNB1].
  109855144 [CTNNB1] activates the complex of 109859232 [TCF7L2] + 109856867 [EP300].
  ds binds ft.
  ft binds 109862455 [AMOTL], 109857514 [MPP5] and 109864094 [RERE].
  stan binds the complex of stan + Vang.
  kug binds 109864094 [RERE], Abi group (Abi, Hem, Sra-1, HSPC300) and ena.
  Vang activates 109857623 [PRICKLE].
  109860310 [WNT5]/109857398 [WNT11] activates the complex of stan + fz2 group.
  The complex of stan + fz2 group activates the complex of dsh + dgo.
  The complex of dsh + dgo activates DAAM.
  The complex of dsh + dgo indirectly activates Mtl/Rac1/109854792 [RAC1].
  DAAM dissociates from Rho1.
  Rho1 indirectly activates bsk.
  Mtl/Rac1/109854792 [RAC1] indirectly activates bsk.

[Genes]
  109854335: wingless-type MMTV integration site family, member 4 [K00408]
  109860310: wingless-type MMTV integration site family, member 5 [K00444]
  109859095: wingless-type MMTV integration site family, member 6 [K00445]
  Wnt2 (109853360): wingless-type MMTV integration site family, member 7 [K00572]
  Wnt10 (109859099): wingless-type MMTV integration site family, member 10 [K01357]
  109857398: wingless-type MMTV integration site family, member 11 [K01384]
  109851743: uncharacterized protein LOC109851743 [K02085]
  109855144: catenin beta 1 [K02105]
  Axn (109856767): axin isoform X1 [K02157]
  dsh (109852813): segment polarity protein dishevelled [K02353]
  109852362: frizzled 4 [K02354]
  fz2 (109856020): frizzled 5/8 [K02375]
  fz (109852704): frizzled 1/7 [K02432]
  Rel (109852148): nuclear factor NF-kappa-B p105 subunit [K02580]
  109853234: frizzled 9/10 [K02842]
  arr (109861617): low density lipoprotein receptor-related protein 5/6 [K03068]
  109852652: glycogen synthase kinase-3 beta-like isoform X1 [K03083; EC 2.7.11.26]
  wg (109859093): wingless-type MMTV integration site family, member 1 [K03209]
  Egfr (109852274): epidermal growth factor receptor isoform X1 [K04361; EC 2.7.10.1]
  Dsor1 (109856723): dual specificity mitogen-activated protein kinase kinase 1 [K04368; EC 2.7.12.2]
  rl (109859229): mitogen-activated protein kinase 1 [K04371; EC 2.7.11.24]
  109854792: ras-like GTP-binding protein RhoL isoform X1 [K04392]
  Mtl (109860501): ras-related C3 botulinum toxin substrate 1 [K04392]
  Rac1 (109860537): ras-related protein Rac1 [K04392]
  109859709: cdc42 homolog isoform X1 [K04393]
  109859949: cdc42 homolog [K04393]
  hpo (109855955): serine/threonine kinase 3 [K04412]
  Tao (109863582): serine/threonine-protein kinase Tao [K04429; EC 2.7.11.1]
  lic (109853168): dual specificity mitogen-activated protein kinase kinase 6 isoform X1 [K04432; EC 2.7.12.2]
  bsk (109856677): stress-activated protein kinase JNK [K04440; EC 2.7.11.24]
  109859454: mitogen-activated protein kinase 14B-like isoform X1 [K04441; EC 2.7.11.24]
  109859232: transcription factor 7-like 2 [K04491]
  109856867: CREB-binding protein isoform X1 [K04498; EC 2.3.1.48]
  Psn (109856398): presenilin-2 [K04505; EC 3.4.23.-]
  Vang (109856903): vang-like [K04510]
  109857623: prickle [K04511]
  DAAM (109854201): disheveled-associated activator of morphogenesis 1 isoform X1 [K04512]
  Rho1 (109856895): ras-like GTP-binding protein Rho1 isoform X1 [K04513]
  109854274: rho-associated protein kinase 1 isoform X1 [K04514; EC 2.7.11.39]
  stan (109860180): protocadherin-like wing polarity protein stan isoform X1 [K04600]
  109853875: NF-kappa-B inhibitor alpha-like [K04734]
  109854585: tyrosine-protein kinase Drl-like isoform X1 [K05128; EC 2.7.10.1]
  dnt (109854586): tyrosine-protein kinase Dnt-like [K05128; EC 2.7.10.1]
  Grd (109853187): gamma-aminobutyric acid receptor alpha-like isoform X1 [K05175]
  109858847: gamma-aminobutyric acid receptor alpha-like [K05175]
  109860785: glycine receptor subunit alpha-2-like [K05181]
  Rdl (109862073): gamma-aminobutyric acid receptor subunit beta isoform X1 [K05181]
  Lcch3 (109863815): gamma-aminobutyric acid receptor subunit beta-like [K05181]
  109864094: arginine-glutamic acid dipeptide repeats protein [K05628]
  alpha-Cat (109856360): catenin alpha [K05691]
  109852450: actin-5, muscle-specific isoform X1 [K05692]
  Arp1 (109859067): actin-5C [K05692]
  Actn (109863707): alpha-actinin, sarcomeric isoform X1 [K05699]
  Vinc (109857525): vinculin isoform X1 [K05700]
  pyd (109860945): tight junction protein 1 [K05701]
  cno (109858011): afadin [K05702]
  Fak (109858447): focal adhesion kinase 1 isoform X1 [K05725; EC 2.7.10.2]
  Vav (109858791): guanine nucleotide exchange factor VAV [K05730]
  RhoGAPp190 (109856898): glucocorticoid receptor DNA-binding factor 1 [K05732]
  ena (109860149): enabled [K05746]
  Sra-1 (109859688): cytoplasmic FMR1 interacting protein [K05749]
  Hem (109863845): NCK-associated protein 1 [K05750]
  Abi (109859261): abl interactor 2 [K05751]
  HSPC300 (109852689): chromosome 3 open reading frame 10 [K05752]
  Arpc5 (109856495): actin related protein 2/3 complex, subunit 5 [K05754]
  Arpc4 (109864190): actin related protein 2/3 complex, subunit 4 [K05755]
  Arpc3A (109863271): actin related protein 2/3 complex, subunit 3 [K05756]
  Arpc1 (109854727): actin related protein 2/3 complex, subunit 1A/1B [K05757]
  Arpc2 (109856433): actin related protein 2/3 complex, subunit 2 [K05758]
  109857514: MAGUK p55 subfamily member 5 [K06091]
  109862455: angiomotin like [K06104]
  pen-2 (109861298): presenilin enhancer 2 [K06170]
  Nct (109858948): nicastrin [K06171]
  aph-1 (109853616): gamma-secretase subunit APH-1 [K06172]
  109856602: serine/threonine-protein phosphatase PP1-beta catalytic subunit-like [K06269; EC 3.1.3.16]
  109860489: serine/threonine-protein phosphatase alpha-2 isoform [K06269; EC 3.1.3.16]
  14-3-3epsilon (109854565): 14-3-3 protein epsilon [K06630]
  mats (109857754): MOB kinase activator 1 [K06685]
  109855381: disintegrin and metalloproteinase domain-containing protein 10 [K06704; EC 3.4.24.81]
  kuz (109863846): disintegrin and metalloproteinase domain-containing protein 10 isoform X1 [K06704; EC 3.4.24.81]
  IKKbeta (109861528): inhibitor of nuclear factor kappa-B kinase subunit alpha-like isoform X1 [K07209; EC 2.7.11.10]
  Ras85D (109860608): GTPase KRas [K07827]
  Ras64B (109854796): ras-like protein 2 isoform X1 [K07830]
  109859072: Ras-related protein M-Ras [K07831]
  wts (109854665): serine/threonine-protein kinase LATS1 isoform X1 [K08791; EC 2.7.11.1]
  109855035: casein kinase I isoform X1 [K08957; EC 2.7.11.1]
  scalloped (109852751): transcriptional enhancer factor [K09448]
  109854076: unconventional myosin-Ie-like [K10356]
  Myo61F (109861197): myosin-IB isoform X1 [K10356]
  Myo31DF (109861787): myosin-IA [K10356]
  ck (109856159): myosin VIIa [K10359]
  14-3-3zeta (109859501): 14-3-3 protein zeta isoform X1 [K16197]
  Cad99C (109863843): protocadherin-15 [K16500]
  kug (109855734): fat-like cadherin-related tumor suppressor homolog isoform X1 [K16506]
  ds (109856639): protocadherin-16/23 [K16507]
  ft (109859650): cadherin-related tumor suppressor [K16669]
  jub (109852500): LIM domain-containing protein [K16682]
  Mer (109857097): merlin [K16684]
  kibra (109854558): protein KIBRA [K16685]
  109859602: scaffold protein salvador [K16686]
  yki (109863591): transcriptional coactivator YAP1 [K16687]
  Arp2 (109858945): actin-related protein 2 isoform X1 [K17260]
  Arp3 (109863823): actin-related protein 3 [K18584]
  Sur-8 (109855232): leucine-rich repeat protein SHOC2 [K19613]
  dgo (109858203): ankyrin repeat domain-containing protein 6 [K21435]
  109859153: harmonin [K21877]
  Sans (109864066): Usher syndrome type-1G protein [K21878]
  109858123: transmembrane channel-like protein 7 [K21988]
  p120ctn (109860602): catenin delta-2 [K23491]
  Cib2 (109851933): calcium and integrin-binding protein 2 [K23837]
  Lhfpl (109853384): lipoma HMGIC fusion partner-like 3 protein [K23893]
  109856434: transmembrane inner ear expressed protein [K23907]
